Pathway: Sulfur metabolism - Peredibacter starrii
KEGG pathway psti00920
Organism: Peredibacter starrii (Prokaryotes > Bacteria > Bdellovibrionota > Peredibacter)
The steps and any description are KEGG's general ones. This genome's genes are matched to them by orthology.
Class: Metabolism > Energy metabolism

Sulfur is an essential element for life and the metabolism of organic sulfur compounds plays an important role in the global sulfur cycle. Sulfur occurs in various oxidation states ranging from +6 in sulfate to -2 in sulfide (H2S). Sulfate reduction can occur in both an energy consuming assimilatory pathway and an energy producing dissimilatory pathway. The assimilatory pathway, which is found in a wide range of organisms, produces reduced sulfur compounds for the biosynthesis of S-containing amino acids and does not lead to direct excretion of sulfide. In the dissimilatory pathway, which is restricted to obligatory anaerobic bacterial and archaeal lineages, sulfate (or sulfur) is the terminal electron acceptor of the respiratory chain producing large quantities of inorganic sulfide. Both pathways start from the activation of sulfate by reaction with ATP to form adenylyl sulfate (APS). In the assimilatory pathway APS is converted to 3'-phosphoadenylyl sulfate (PAPS) and then reduced to sulfite, and sulfite is further reduced to sulfide by the assimilatory sulfite reductase. In the dissimilatory pathway APS is directly reduced to sulfite, and sulfite is further reduced to sulfide by the dissimilatory sulfite reductase. The capacity for oxidation of sulfur is quite widespread among bacteria and archaea, comprising phototrophs and chemolithoautotrophs. The SOX (sulfur-oxidation) system is a well-known sulfur oxidation pathway and is found in both photosynthetic and non-photosynthetic sulfur-oxidizing bacteria. Green sulfur bacteria and purple sulfur bacteria carry out anoxygenic photosynthesis with reduced sulfur compounds such as sulfide and elemental sulfur, as well as thiosulfate (in some species with the SOX system), as the electron donor for photoautotrophic growth. In some chemolithoautotrophic sulfur oxidizers (such as Thiobacillus denitrificans), it has been suggested that dissimilatory sulfur reduction enzymes operate in the reverse direction, forming a sulfur oxidation pathway from sulfite to APS and then to sulfate.

Cysteine biosynthesis, serine => cysteine (module M00021, complete in this genome):
1) L-Serine => O-Acetyl-L-serine. L-Serine + Acetyl-CoA <=> O-Acetyl-L-serine + CoA (R00586, EC 2.3.1.30). Catalysed by serine O-acetyltransferase: SOO65_14780.
2) O-Acetyl-L-serine + Hydrogen sulfide => L-Cysteine. O-Acetyl-L-serine + Hydrogen sulfide <=> L-Cysteine + Acetate (R00897, EC 2.5.1.47). Catalysed by cysteine synthase: cysK (SOO65_11275), SOO65_14775.

Further reactions:
* 3-(Methylthio)propanoyl-CoA => 3-(Methylthio)acryloyl-CoA. 3-(Methylthio)propanoyl-CoA + Acceptor <=> 3-(Methylthio)acryloyl-CoA + Reduced acceptor (R11130, EC 1.3.99.41). Catalysed by 3-(methylsulfanyl)propanoyl-CoA dehydrogenase: SOO65_04215.
* 3'-Phosphoadenylyl sulfate => Adenylyl sulfate. 3'-Phosphoadenylyl sulfate + H2O <=> Adenylyl sulfate + Orthophosphate (R00508, EC 3.1.3.7). Catalysed by bifunctional oligoribonuclease and PAP phosphatase NrnA: SOO65_05705.

Modules complete in this genome:
* Cysteine biosynthesis, serine => cysteine (M00021)
